Pathway: Long-term depression - Cebus imitator (Panamanian white-faced capuchin)
KEGG pathway cimi04730
Organism: Cebus imitator (Panamanian white-faced capuchin) (Eukaryotes > Animals > Mammals > Primates)
Genes are placed on KEGG's reference pathway by orthology. The organism may not use every step.
Class: Organismal Systems > Nervous system

Interactions and regulation (reference wiring, genes placed by orthology)
NOS1 is linked to GUCY1A1 group (GUCY1A1, GUCY1A2, GUCY1B1, 108309499 [GUCY1B]) and HRAS group (HRAS, KRAS, NRAS, 108289201 [NRAS]) via Nitric oxide.
HRAS group activates BRAF/RAF1/ARAF.
BRAF/RAF1/ARAF activates MAP2K2/108282680 [MAP2K1].
MAP2K2/108282680 [MAP2K1] activates MAPK1/MAPK3.
MAPK1/MAPK3 activates PLA2G4F group (PLA2G4F, PLA2G4A, PLA2G4D, PLA2G4B, PLA2G4E).
PLA2G4F group is linked to PRKCA/PRKCB/PRKCG via Arachidonate.
PRKCA/PRKCB/PRKCG is linked to CACNA1A via Calcium cation.
CACNA1A is linked to Calcium cation via PRKCA/PRKCB/PRKCG.
GUCY1A1 group is linked to PRKG1/PRKG2 via 3',5'-Cyclic GMP.
PRKG1/PRKG2 activates PPP1R17.
PPP1R17 inhibits PPP2R1A group (PPP2R1A, PPP2R1B, PPP2CA, PPP2CB).
PPP2R1A group inhibits MAP2K2/108282680 [MAP2K1], MAPK1/MAPK3 and PRKCA/PRKCB/PRKCG.
GRID2 is linked to L-Glutamate (relation type not given).
GRM1 is linked to L-Glutamate (relation type not given).
GRM1 activates GNA12 group (GNA12, GNAO1, GNAZ, GNAI3, GNAI1, GNAI2, GNAS, GNA13, 108285920 [GNAS], 108298696 [GNAS]) and GNAQ/GNA11.
GNAQ/GNA11 activates PLCB1 group (PLCB1, PLCB4, PLCB2, PLCB3).
PLCB1 group is linked to PRKCA/PRKCB/PRKCG via Diacylglycerol.
PLCB1 group is linked to ITPR1/ITPR2/ITPR3 via D-myo-Inositol 1,4,5-trisphosphate.
GNA12 group activates PLA2G4F group.
GRIA1/GRIA2/GRIA3 is linked to L-Glutamate (relation type not given).
GRIA1/GRIA2/GRIA3 activates LYN.
LYN activates PRKCA/PRKCB/PRKCG.
RYR1 is linked to Calcium cation and CACNA1A via PRKCA/PRKCB/PRKCG.
CRH activates CRHR1.
CRHR1 activates GNA12 group.
IGF1 activates IGF1R.
IGF1R activates GNA12 group.

Genes
PRKCA (108281637): protein kinase C alpha type [K02677; EC 2.7.11.13]
HRAS (108288791): GTPase HRas isoform X1 [K02833]
PPP2R1A (108286254): serine/threonine-protein phosphatase 2A 65 kDa regulatory subunit A alpha isoform [K03456]
PPP2R1B (108295463): serine/threonine-protein phosphatase 2A 65 kDa regulatory subunit A beta isoform isoform X1 [K03456]
CACNA1A (108281958): voltage-dependent calcium channel P/Q type alpha-1A [K04344]
GNA12 (108308110): guanine nucleotide-binding protein subunit alpha-12 [K04346]
BRAF (108283419): serine/threonine-protein kinase B-raf isoform X1 [K04365; EC 2.7.11.1]
RAF1 (108284634): RAF proto-oncogene serine/threonine-protein kinase isoform X1 [K04366; EC 2.7.11.1]
108282680: dual specificity mitogen-activated protein kinase kinase 1-like [K04368; EC 2.7.12.2]
MAP2K2 (108288453): dual specificity mitogen-activated protein kinase kinase 2 [K04369; EC 2.7.12.2]
MAPK1 (108296197): mitogen-activated protein kinase 1 [K04371; EC 2.7.11.24]
MAPK3 (108296669): mitogen-activated protein kinase 3 [K04371; EC 2.7.11.24]
PPP2CA (108307144): serine/threonine-protein phosphatase 2A catalytic subunit alpha isoform [K04382; EC 3.1.3.16]
PPP2CB (108309569): serine/threonine-protein phosphatase 2A catalytic subunit beta isoform [K04382; EC 3.1.3.16]
GNAO1 (108285467): guanine nucleotide-binding protein G(o) subunit alpha isoform X1 [K04534]
GNAZ (108296897): guanine nucleotide-binding protein G(z) subunit alpha [K04535]
CRHR1 (108318307): corticotropin releasing hormone receptor 1 [K04578]
GRM1 (108285804): metabotropic glutamate receptor 1 isoform X1 [K04603]
GNAI3 (108283117): guanine nucleotide-binding protein G(i) subunit alpha [K04630]
GNAI1 (108300346): guanine nucleotide-binding protein G(i) subunit alpha-1 isoform X1 [K04630]
GNAI2 (108304747): guanine nucleotide-binding protein G(i) subunit alpha-2 [K04630]
GNAS (108285919): guanine nucleotide-binding protein G(s) subunit alpha isoform X5 [K04632]
108285920: neuroendocrine secretory protein 55 [K04632]
108298696: LOW QUALITY PROTEIN: guanine nucleotide-binding protein G(s) subunit alpha-like [K04632]
GNAQ (108314366): guanine nucleotide-binding protein G(q) subunit alpha [K04634]
GNA11 (108288490): guanine nucleotide-binding protein subunit alpha-11 isoform X1 [K04635]
GNA13 (108281659): guanine nucleotide-binding protein subunit alpha-13 isoform X1 [K04639]
ITPR1 (108292033): inositol 1,4,5-trisphosphate receptor type 1 isoform X1 [K04958]
ITPR2 (108288162): inositol 1,4,5-trisphosphate receptor type 2 isoform X1 [K04959]
ITPR3 (108300031): inositol 1,4,5-trisphosphate receptor type 3 isoform X3 [K04960]
RYR1 (108287888): ryanodine receptor 1 isoform X5 [K04961]
IGF1R (108294997): insulin-like growth factor 1 receptor [K05087; EC 2.7.10.1]
GRIA1 (108312558): glutamate receptor 1 isoform X1 [K05197]
GRIA2 (108302423): glutamate receptor 2 isoform X3 [K05198]
GRIA3 (108281822): glutamate receptor 3 isoform X1 [K05199]
GRID2 (108313827): glutamate receptor delta-2 subunit [K05207]
CRH (108317191): corticoliberin [K05256]
IGF1 (108294842): insulin-like growth factor I isoform X2 [K05459]
LYN (108306729): tyrosine-protein kinase Lyn isoform X1 [K05854; EC 2.7.10.2]
PLCB1 (108300913): 1-phosphatidylinositol 4,5-bisphosphate phosphodiesterase beta-1 isoform X1 [K05858; EC 3.1.4.11]
PLCB4 (108300966): 1-phosphatidylinositol 4,5-bisphosphate phosphodiesterase beta-4 isoform X2 [K05858; EC 3.1.4.11]
PLCB2 (108306142): 1-phosphatidylinositol 4,5-bisphosphate phosphodiesterase beta-2 isoform X1 [K05858; EC 3.1.4.11]
PLCB3 (108310295): 1-phosphatidylinositol 4,5-bisphosphate phosphodiesterase beta-3 isoform X1 [K05858; EC 3.1.4.11]
PRKG1 (108309826): cGMP-dependent protein kinase 1 isoform X1 [K07376; EC 2.7.11.12]
KRAS (108300272): GTPase KRas isoform X2 [K07827]
108289201: GTPase NRas-like [K07828]
NRAS (108301162): GTPase NRas isoform X2 [K07828]
PPP1R17 (108303328): protein phosphatase 1 regulatory subunit 17 [K08067]
ARAF (108295532): serine/threonine-protein kinase A-Raf isoform X1 [K08845; EC 2.7.11.1]
GUCY1A1 (108302436): guanylate cyclase soluble subunit alpha-1 isoform X1 [K12318; EC 4.6.1.2]
GUCY1A2 (108316896): guanylate cyclase soluble subunit alpha-2 isoform X1 [K12318; EC 4.6.1.2]
GUCY1B1 (108302435): guanylate cyclase soluble subunit beta-1 isoform X1 [K12319; EC 4.6.1.2]
108309499: guanylate cyclase soluble subunit beta-2 [K12319; EC 4.6.1.2]
NOS1 (108305039): nitric oxide synthase, brain isoform X1 [K13240; EC 1.14.13.39]
PLA2G4F (108294429): cytosolic phospholipase A2 zeta [K16342; EC 3.1.1.4]
PLA2G4A (108301380): cytosolic phospholipase A2 [K16342; EC 3.1.1.4]
PLA2G4D (108306117): cytosolic phospholipase A2 delta [K16342; EC 3.1.1.4]
PLA2G4B (108306197): cytosolic phospholipase A2 beta isoform X4 [K16342; EC 3.1.1.4]
PLA2G4E (108306204): cytosolic phospholipase A2 epsilon [K16342; EC 3.1.1.4]
PRKG2 (108305534): cGMP-dependent protein kinase 2 isoform X1 [K19477; EC 2.7.11.12]
PRKCB (108308532): protein kinase C beta type isoform X1 [K19662; EC 2.7.11.13]
PRKCG (108282129): protein kinase C gamma type [K19663; EC 2.7.11.13]
